Pathway: Chloroalkane and chloroalkene degradation - Thalassotalea sp. HSM 43
KEGG pathway tht00625
Organism: Thalassotalea sp. HSM 43 (Prokaryotes > Bacteria > other Gammaproteobacteria > Thalassotalea)
Derived from the reference map by orthology, which does not show that the pathway is active here.
Class: Metabolism > Xenobiotics biodegradation and metabolism

Reactions:
* Chloroacetaldehyde => Chloroacetic acid. Chloroacetaldehyde + NAD+ + H2O <=> Chloroacetic acid + NADH + H+ (R05286, EC 1.2.1.3). Catalysed by aldehyde dehydrogenase (NAD+): E2K93_06080, E2K93_16585, E2K93_12805.
* trans-3-Chloro-2-propene-1-ol => trans-3-Chloroallyl aldehyde. trans-3-Chloro-2-propene-1-ol + NAD+ <=> trans-3-Chloroallyl aldehyde + NADH + H+ (R05233, EC 1.1.1.1). Catalysed by S-(hydroxymethyl)glutathione dehydrogenase / alcohol dehydrogenase: E2K93_00230; acetaldehyde dehydrogenase / alcohol dehydrogenase: adhE (E2K93_02065); alcohol dehydrogenase: yiaY (E2K93_04515).
* trans-3-Chloroallyl aldehyde => trans-3-Chloroacrylic acid. trans-3-Chloroallyl aldehyde + H2O <=> trans-3-Chloroacrylic acid + 2 H+ (R05237, EC 1.2.1.3). Catalysed by aldehyde dehydrogenase (NAD+): E2K93_06080, E2K93_16585, E2K93_12805.
* cis-3-Chloro-2-propene-1-ol => cis-3-Chloroallyl aldehyde. cis-3-Chloro-2-propene-1-ol + NAD+ <=> cis-3-Chloroallyl aldehyde + NADH + H+ (R05234, EC 1.1.1.1). Catalysed by S-(hydroxymethyl)glutathione dehydrogenase / alcohol dehydrogenase: E2K93_00230; acetaldehyde dehydrogenase / alcohol dehydrogenase: adhE; alcohol dehydrogenase: yiaY.
* cis-3-Chloroallyl aldehyde => cis-3-Chloroacrylic acid. cis-3-Chloroallyl aldehyde + H2O <=> cis-3-Chloroacrylic acid + 2 H+ (R05238, EC 1.2.1.3). Catalysed by aldehyde dehydrogenase (NAD+): E2K93_06080, E2K93_16585, E2K93_12805.
